One subsystem of Gut microbiome atlas model msp_0612, a genome-scale metabolic model of unclassified Oscillospiraceae (metagenomic species pangenome msp_0612): 8 reactions.
The model file names no subsystems; reactions are grouped by the subsystem or pathway that their identifiers have in BiGG, VMH, KEGG or MetaCyc, so a group may be only a fragment of its pathway.

1. Butanoyl-CoA:orthophosphate butanoyltransferase, EC 2.3.1.19
   Phosphate + H+ + Butyryl-CoA ⇌ CoA + Butanoylphosphate  (cytosol)

2. ATP:butyrate 1-phosphotransferase, EC 2.7.2.7
   ADP + Butanoylphosphate → ATP + H+ + Butyrate  (cytosol)

3. 4-Hydroxybutanoate:NAD+ oxidoreductase, EC 1.1.1.61
   NADH + H+ + 4-Oxobutanoate → NAD + 4-Hydroxybutanoate  (cytosol)

4. acetyl-CoA: 4-hydroxybutanoate CoA transferase, EC 2.8.3.-
   Acetyl-CoA + 4-Hydroxybutanoate ⇌ Acetate + 4-Hydroxybutyryl-CoA  (cytosol)

5. Butanoyl-CoA:acetate CoA-transferase, EC 2.8.3.8
   Acetate + Butyryl-CoA → Acetyl-CoA + Butyrate  (cytosol)

6. 4-hydroxybutyryl-CoA dehydratase, EC 4.2.1.120
   4-Hydroxybutyryl-CoA ⇌ H2O + 3-Butenoyl-CoA  (cytosol)

7. Vinylacetyl-CoA delta3-delta2-isomerase, EC 5.3.3.3
   3-Butenoyl-CoA ⇌ Crotonyl-CoA  (cytosol)

8. Acetoin:NAD+ oxidoreductase, EC 1.1.1.5, 1.1.1.4
   NADH + H+ + DTYL → NAD + ACTN  (cytosol)

Subsystem: Butanoate metabolism